Isoprenoid biosynthesis in Sodaliphilus pleomorphus Oil-RF-744-WCA-WT-10

Genome GCF_009676955.1 (Bacteroidota); 10 of 18 orthologous groups present.

- GlpA, Glycerol-3-phosphate dehydrogenase (COG0578; EC 1.1.5.3): GF423_RS04080 (WP_154327184.1, 540 aa), GF423_RS09855 (WP_154328193.1, 519 aa)
- Idi, Isopentenyldiphosphate isomerase (COG1443; EC 5.3.3.2): GF423_RS09820 (WP_154328187.1, 181 aa)
- LldD, Isopentenyl-diphosphate delta-isomerase (COG1304; EC 5.3.3.2): GF423_RS03645 (WP_154327103.1, 318 aa)
- Dxr, 1-deoxy-D-xylulose 5-phosphate reductoisomerase (COG0743; EC 1.1.1.267): GF423_RS13300 (WP_154328809.1, 384 aa)
- IspA, Geranylgeranyl pyrophosphate synthase (COG0142; EC 2.5.1.10): GF423_RS06365 (WP_154327561.1, 324 aa), GF423_RS08305 (WP_154327905.1, 324 aa)
- IspD, 2-C-methyl-D-erythritol 4-phosphate cytidylyltransferase (COG1211; EC 2.7.7.60): GF423_RS03420 (WP_154327062.1, 225 aa)
- IspE, 4-diphosphocytidyl-2-C-methyl-D-erythritol 2-phosphate synthase (COG1947; EC 2.7.1.148): GF423_RS11205 (WP_154328437.1, 276 aa)
- IspF, 2-C-methyl-D-erythritol 2,4-cyclodiphosphate synthase (COG0245; EC 4.6.1.12): GF423_RS10775 (WP_154328363.1, 158 aa)
- IspG, 4-hydroxy-3-methylbut-2-enyl diphosphate synthase IspG/GcpE (COG0821; EC 1.17.7.1;EC 1.17.7.3): GF423_RS05160 (WP_154327347.1, 568 aa)
- IspH, 4-Hydroxy-3-methylbut-2-enyl diphosphate reductase IspH (COG0761; EC 1.17.7.4): GF423_RS09590 (WP_154328149.1, 304 aa)
Not found in this genome: GpsA (COG0240), DAK1 (COG2376), GldA (COG0371), PksG (COG3425), HMG1 (COG1257), ERG12 (COG1577), ERG8 (COG3890), MVD1 (COG3407)
